Tetrahydrofolate interconversion in Neolewinella agarilytica

Class: One-carbon metabolism. Proteins placed by automatic annotation (unreviewed entries).

Member: glycine hydroxymethyltransferase (EC 2.1.2.1). Genes: glyA (SAMN05444359_10627, A0A1H9DJJ2)
  (6R)-5,10-methylene-5,6,7,8-tetrahydrofolate + glycine + H2O = (6S)-5,6,7,8-tetrahydrofolate + L-serine [RHEA:15481]
Member: methylenetetrahydrofolate reductase (NADH) (EC 1.5.1.54); methylenetetrahydrofolate reductase [NAD(P)H] (EC 1.5.1.20). Genes: SAMN05444359_10288 (A0A1H9AGE2)
  (6S)-5-methyl-5,6,7,8-tetrahydrofolate + NAD(+) = (6R)-5,10-methylene-5,6,7,8-tetrahydrofolate + NADH + H(+) [RHEA:19821]
Member: methenyltetrahydrofolate cyclohydrolase (EC 3.5.4.9); methylenetetrahydrofolate dehydrogenase (NADP(+)) (EC 1.5.1.5). Genes: folD (SAMN05444359_10782, A0A1H9EHM4)
  (6R)-5,10-methenyltetrahydrofolate + H2O = (6R)-10-formyltetrahydrofolate + H(+) [RHEA:23700]
  (6R)-5,10-methylene-5,6,7,8-tetrahydrofolate + NADP(+) = (6R)-5,10-methenyltetrahydrofolate + NADPH [RHEA:22812]
